Organism: Petunia axillaris
Source: MapMan bin assignment (PLAZA 5.0)

Genes assigned to this bin (5):
Peaxi162Scf00026g01610, Peaxi162Scf00074g01825, Peaxi162Scf00166g00332, Peaxi162Scf00175g00418, Peaxi162Scf00201g00332

MapMan bin: Cytoskeleton organisation > microtubular network > microtubule dynamics > microtubule (MT) plus-end-tracking > MT plus-end-tracking protein (SPR1)
Identifier: 20.1.5.1.3
Parent bin: Cytoskeleton organisation > microtubular network > microtubule dynamics > microtubule (MT) plus-end-tracking
